Organism: Bradyrhizobium daqingense. Proteins placed by automatic annotation (unreviewed entries).

Member: anhydro-N-acetylmuramic acid kinase (EC 2.7.1.170). Genes: anmK (IQ17_02665, A0A562LFQ9)
  1,6-anhydro-N-acetyl-beta-muramate + ATP + H2O = N-acetyl-D-muramate 6-phosphate + ADP + H(+) [RHEA:24952]

Pathway: 1,6-anhydro-N-acetylmuramate degradation (amino-sugar metabolism) in Bradyrhizobium daqingense.
